Organism: Rhodobacter maris. Proteins placed by automatic annotation (unreviewed entries).

Member: tRNA (guanine(46)-N(7))-methyltransferase (EC 2.1.1.33). Genes: trmB (SAMN05877831_10141, A0A285RG76)
  guanosine(46) in tRNA + S-adenosyl-L-methionine = N(7)-methylguanosine(46) in tRNA + S-adenosyl-L-homocysteine [RHEA:42708]

Pathway: N(7)-methylguanine-tRNA biosynthesis (trna modification) in Rhodobacter maris.
